Organism: Achlya hypogyna. Proteins placed by automatic annotation (unreviewed entries).

Member: diphosphomevalonate decarboxylase (EC 4.1.1.33). Genes: ACHHYP_17034 (A0A1V9ZDR4)
  (R)-5-diphosphomevalonate + ATP = isopentenyl diphosphate + ADP + CO2 + phosphate [RHEA:23732]

Pathway: cholesterol biosynthesis (steroid biosynthesis) in Achlya hypogyna.
